N(7)-methylguanine-tRNA biosynthesis in Trichinella nativa

Class: tRNA modification. Proteins placed by automatic annotation (unreviewed entries).

Member: tRNA (guanine(46)-N(7))-methyltransferase (EC 2.1.1.33). Genes: Mettl1 (T02_10402, A0A0V1L2R9)
  guanosine(46) in tRNA + S-adenosyl-L-methionine = N(7)-methylguanosine(46) in tRNA + S-adenosyl-L-homocysteine [RHEA:42708]
Other members. Genes: T02_8819 (A0A0V1L0K3)
